Pentose phosphate pathway in Candidatus Liberibacter americanus str. Sao Paulo

Class: Carbohydrate degradation. Proteins placed by automatic annotation (unreviewed entries).

Sub-pathway: D-ribose 5-phosphate from D-ribulose 5-phosphate (non-oxidative stage)
Step 1 of 1: ribose-5-phosphate isomerase (EC 5.3.1.6). Genes: rpiA (lam_767, U6B5B2)
  aldehydo-D-ribose 5-phosphate = D-ribulose 5-phosphate [RHEA:14657]

Sub-pathway: D-ribulose 5-phosphate from D-glucose 6-phosphate (oxidative stage)
Step 1 of 3: glucose-6-phosphate dehydrogenase (NADP(+)) (EC 1.1.1.49); glucose-6-phosphate dehydrogenase [NAD(P)(+)] (EC 1.1.1.363). Genes: zwf (lam_404, U6B7E1)
  D-glucose 6-phosphate + NADP(+) = 6-phospho-D-glucono-1,5-lactone + NADPH + H(+) [RHEA:15841]
Step 2 of 3: 6-phosphogluconolactonase (EC 3.1.1.31). Genes: nagB (lam_403, U6B4E9)
  6-phospho-D-glucono-1,5-lactone + H2O = 6-phospho-D-gluconate + H(+) [RHEA:12556]
Step 3 of 3: phosphogluconate dehydrogenase (NADP(+)-dependent, decarboxylating) (EC 1.1.1.44). Genes: gnd (lam_236, U6B3H2)
  6-phospho-D-gluconate + NADP(+) = D-ribulose 5-phosphate + CO2 + NADPH [RHEA:10116]
